One subsystem of EMBL GEMs Mycoplasma simbae ATCC 49888, a genome-scale metabolic model of Mycoplasma simbae ATCC 49888: 19 reactions and 13 genes.
The model file names no subsystems; reactions are grouped by the subsystem or pathway that their identifiers have in BiGG, VMH, KEGG or MetaCyc, so a group may be only a fragment of its pathway.

- Butanoyl-CoA + FAD + H2O + NAD+ => Acetoacetyl-CoA + FADH2 + H+ + NADH in the cytosol. Fatty acid oxidation (Butanoyl-CoA ), no gene assigned.
- Glycerol 3-phosphate + NADP+ <=> Dihydroxyacetone phosphate + H+ + NADPH in the cytosol. Glycerol-3-phosphate dehydrogenase (NADP) (EC 1.1.1.94), encoded by WP_029608868.1.
- Glycolate + Ubiquinone-8 => Glyoxylate + Ubiquinol-8 in the cytosol. Glycolate oxidase, no gene assigned.
- L-Glutamate + Glyoxylate => 2-Oxoglutarate + Glycine in the cytosol. Glycine transaminase (EC 2.6.1.44), no gene assigned.
- H+ + L-Lactaldehyde + NADH <=> (S)-Propane-1,2-diol + NAD+ in the cytosol. Lacaldehyde reductase (S-propane-1,2-diol forming) (EC 1.1.1.77), encoded by WP_051630102.1.
- D-Mannose 1-phosphate <=> D-Mannose 6-phosphate in the cytosol. Phosphomannomutase (EC 5.4.2.8), encoded by WP_029608424.1.
- Alpha-D-Ribose 1-phosphate <=> Alpha-D-Ribose 5-phosphate in the cytosol. Phosphopentomutase (EC 5.4.2, 5.4.2.2, 5.4.2.7), encoded by WP_029608406.1.
- H2O + Alpha-D-Ribose 5-phosphate => Phosphate + D-Ribose in the cytosol. Ribose 5-phosphate phosphatase, encoded by WP_029608473.1 or WP_029608640.1 or WP_029608665.1 or WP_029608860.1.
- ATP + D-Ribose => ADP + H+ + Alpha-D-Ribose 5-phosphate in the cytosol. Ribokinase (EC 2.7.1.15), no gene assigned.
- 2-Deoxy-D-ribose 1-phosphate <=> 2-Deoxy-D-ribose 5-phosphate in the cytosol. Phosphopentomutase 2 (deoxyribose) (EC 5.4.2.7), encoded by WP_029608406.1.
- 2-Deoxy-D-ribose 5-phosphate => Acetaldehyde + Glyceraldehyde 3-phosphate in the cytosol. Deoxyribose-phosphate aldolase (EC 4.1.2.4), encoded by WP_029608863.1.
- Acetaldehyde + H2O + NAD+ => Acetate + 2 H+ + NADH in the cytosol. Aldehyde dehydrogenase (acetaldehyde, NAD) (EC 1.2.1.5), encoded by WP_051630102.1.
- Alpha-D-Galactose 1-phosphate + UDPglucose <=> D-Glucose 1-phosphate + UDPgalactose in the cytosol. UDPglucose--hexose-1-phosphate uridylyltransferase (EC 2.7.7.12), no gene assigned.
- D-Glucose 1-phosphate <=> D-Glucose 6-phosphate in the cytosol. Phosphoglucomutase (EC 5.4.2.5), encoded by WP_029608474.1.
- ATP + CoA + Propionate (n-C3:0) => ADP + Phosphate + Propanoyl-CoA in the cytosol. Acetate-CoA ligase (ADP-forming) (EC 6.2.1.13), no gene assigned.
- Phosphate + Propanoyl-CoA => CoA + Propanoyl phosphate in the cytosol. Phosphate acetyltransferase (EC 2.3.1.8), encoded by WP_029608726.1.
- ADP + Propanoyl phosphate <=> ATP + Propionate (n-C3:0) in the cytosol. Propionate kinase (EC 2.7.2.15), encoded by WP_029608620.1 or WP_029608727.1.
- D-Fructose 6-phosphate + H2O => D-Fructose + Phosphate in the cytosol. D-fructose 6-phosphate phosphatase, encoded by WP_029608473.1 or WP_029608640.1 or WP_029608665.1 or WP_029608860.1.
- ATP + D-Fructose => ADP + D-Fructose 6-phosphate + H+ in the cytosol. Hexokinase (D-fructose:ATP) (EC 2.7.1.4), no gene assigned.

Genes: WP_051630102.1, WP_029608863.1, WP_029608473.1, WP_029608640.1, WP_029608665.1, WP_029608860.1, WP_029608868.1, WP_029608474.1, WP_029608424.1, WP_029608620.1, WP_029608727.1, WP_029608406.1, WP_029608726.1

Subsystem: Alternate Carbon Metabolism